Trehalose biosynthesis in Mangrovibacterium marinum

Class: Glycan biosynthesis. Proteins placed by automatic annotation (unreviewed entries).

Member: alpha,alpha-trehalose-phosphate synthase (UDP-forming) (EC 2.4.1.15). Genes: C8N47_10869 (A0A2T5C1M2)
  D-glucose 6-phosphate + UDP-alpha-D-glucose = alpha,alpha-trehalose 6-phosphate + UDP + H(+) [RHEA:18889]
